Histidine metabolism - Methylotenera versatilis
KEGG pathway meh00340
Organism: Methylotenera versatilis (Prokaryotes > Bacteria > Betaproteobacteria > Methylotenera)
Projected from a reference pathway through KEGG orthologs, so not all of it need apply to this organism.
Class: Metabolism > Amino acid metabolism

## Histidine biosynthesis, PRPP => histidine (module M00026, complete in this genome)
1. 5-Phospho-alpha-D-ribose 1-diphosphate <=> 1-(5-Phospho-D-ribosyl)-ATP. 1-(5-Phospho-D-ribosyl)-ATP + Diphosphate <=> ATP + 5-Phospho-alpha-D-ribose 1-diphosphate (R01071, EC 2.4.2.17). Catalysed by ATP phosphoribosyltransferase: M301_0301; ATP phosphoribosyltransferase regulatory subunit: M301_0948.
2. 1-(5-Phospho-D-ribosyl)-ATP => Phosphoribosyl-AMP. 1-(5-Phospho-D-ribosyl)-ATP + H2O <=> Phosphoribosyl-AMP + Diphosphate (R04035, EC 3.6.1.31). Catalysed by phosphoribosyl-ATP pyrophosphohydrolase: M301_0310.
3. Phosphoribosyl-AMP => 5-(5-Phospho-D-ribosylaminoformimino)-1-(5-phosphoribosyl)-imidazole-4-carboxamide. Phosphoribosyl-AMP + H2O <=> 5-(5-Phospho-D-ribosylaminoformimino)-1-(5-phosphoribosyl)-imidazole-4-carboxamide (R04037, EC 3.5.4.19). Catalysed by phosphoribosyl-AMP cyclohydrolase: M301_0309.
4. 5-(5-Phospho-D-ribosylaminoformimino)-1-(5-phosphoribosyl)-imidazole-4-carboxamide <=> N-(5'-Phospho-D-1'-ribulosylformimino)-5-amino-1-(5''-phospho-D-ribosyl)-4-imidazolecarboxamide (R04640, EC 5.3.1.16). Catalysed by phosphoribosylformimino-5-aminoimidazole carboxamide ribotide isomerase: M301_0307, M301_1545.
5. N-(5'-Phospho-D-1'-ribulosylformimino)-5-amino-1-(5''-phospho-D-ribosyl)-4-imidazolecarboxamide => D-erythro-1-(Imidazol-4-yl)glycerol 3-phosphate. N-(5'-Phospho-D-1'-ribulosylformimino)-5-amino-1-(5''-phospho-D-ribosyl)-4-imidazolecarboxamide + L-Glutamine <=> D-erythro-1-(Imidazol-4-yl)glycerol 3-phosphate + 1-(5'-Phosphoribosyl)-5-amino-4-imidazolecarboxamide + L-Glutamate (R04558, EC 4.3.2.10). Catalysed by imidazole glycerol-phosphate synthase subunit HisF: M301_0308; imidazole glycerol-phosphate synthase subunit HisH: M301_0306.
6. D-erythro-1-(Imidazol-4-yl)glycerol 3-phosphate => 3-(Imidazol-4-yl)-2-oxopropyl phosphate. D-erythro-1-(Imidazol-4-yl)glycerol 3-phosphate <=> 3-(Imidazol-4-yl)-2-oxopropyl phosphate + H2O (R03457, EC 4.2.1.19). Catalysed by imidazoleglycerol-phosphate dehydratase: M301_0305.
7. 3-(Imidazol-4-yl)-2-oxopropyl phosphate <=> L-Histidinol phosphate. L-Histidinol phosphate + 2-Oxoglutarate <=> 3-(Imidazol-4-yl)-2-oxopropyl phosphate + L-Glutamate (R03243, EC 2.6.1.9). Catalysed by histidinol-phosphate aminotransferase: M301_0303, M301_1189.
8. L-Histidinol phosphate => L-Histidinol. L-Histidinol phosphate + H2O <=> L-Histidinol + Orthophosphate (R03013, EC 3.1.3.15). Catalysed by histidinol-phosphatase: M301_2347.
9. L-Histidinol => L-Histidinal. L-Histidinol + NAD+ <=> L-Histidinal + NADH + H+ (R03012, EC 1.1.1.23). Catalysed by histidinol dehydrogenase: M301_0302.
10. L-Histidinal => L-Histidine. L-Histidinal + H2O + NAD+ <=> L-Histidine + NADH + H+ (R01163, EC 1.1.1.23). Catalysed by histidinol dehydrogenase: M301_0302.

## Further reactions
  L-Histidine => Urocanate. L-Histidine <=> Urocanate + Ammonia (R01168, EC 4.3.1.3). Catalysed by histidine ammonia-lyase: M301_2088.
  N-Formyl-L-glutamate => L-Glutamate. N-Formyl-L-glutamate + H2O <=> Formate + L-Glutamate (R00525, EC 3.5.1.68). Catalysed by N-formylglutamate deformylase: M301_1422.
  L-Glutamate + L-Cysteine => gamma-L-Glutamyl-L-cysteine. ATP + L-Glutamate + L-Cysteine <=> ADP + Orthophosphate + gamma-L-Glutamyl-L-cysteine (R00894, EC 6.3.2.2). Catalysed by glutamate---cysteine ligase: M301_2612.

## Modules complete in this genome
  Histidine biosynthesis, PRPP => histidine (M00026)
